A KEGG organism pathway
Organism: Acidithiobacillus sulfuriphilus (Prokaryotes > Bacteria > other Pseudomonadota > Acidithiobacillus)
Genes are placed on KEGG's reference pathway by orthology. The organism may not use every step.
Only part of this genome's gene assignments is listed here.

## Reaction sequence 1 (genes listed for only part of it)
1. L-Aspartate => 4-Phospho-L-aspartate. Reaction R00480.
2. 4-Phospho-L-aspartate => L-Aspartate 4-semialdehyde. Reaction R02291.
3. L-Aspartate 4-semialdehyde => (2S,4S)-4-Hydroxy-2,3,4,5-tetrahydrodipicolinate. L-Aspartate 4-semialdehyde + Pyruvate <=> (2S,4S)-4-Hydroxy-2,3,4,5-tetrahydrodipicolinate + H2O (R10147, EC 4.3.3.7). Catalysed by 4-hydroxy-tetrahydrodipicolinate synthase: dapA (EC580_009655).
4. (2S,4S)-4-Hydroxy-2,3,4,5-tetrahydrodipicolinate => 2,3,4,5-Tetrahydrodipicolinate. 2,3,4,5-Tetrahydrodipicolinate + NAD+ + H2O <=> (2S,4S)-4-Hydroxy-2,3,4,5-tetrahydrodipicolinate + NADH + H+ (R04198, EC 1.17.1.8). Catalysed by 4-hydroxy-tetrahydrodipicolinate reductase: dapB (EC580_010140). Alternatively: 2,3,4,5-Tetrahydrodipicolinate + NADP+ + H2O <=> (2S,4S)-4-Hydroxy-2,3,4,5-tetrahydrodipicolinate + NADPH + H+ (R04199, EC 1.17.1.8). Catalysed by 4-hydroxy-tetrahydrodipicolinate reductase: dapB.
5. 2,3,4,5-Tetrahydrodipicolinate => N-Succinyl-2-L-amino-6-oxoheptanedioate. Succinyl-CoA + 2,3,4,5-Tetrahydrodipicolinate + H2O <=> CoA + N-Succinyl-2-L-amino-6-oxoheptanedioate (R04365, EC 2.3.1.117). Catalysed by 2,3,4,5-tetrahydropyridine-2,6-dicarboxylate N-succinyltransferase: dapD (EC580_006335).
6. N-Succinyl-2-L-amino-6-oxoheptanedioate <=> N-Succinyl-LL-2,6-diaminoheptanedioate. Reaction R04475.
7. N-Succinyl-LL-2,6-diaminoheptanedioate => LL-2,6-Diaminoheptanedioate. N-Succinyl-LL-2,6-diaminoheptanedioate + H2O <=> Succinate + LL-2,6-Diaminoheptanedioate (R02734, EC 3.5.1.18). Catalysed by succinyl-diaminopimelate desuccinylase: dapE (EC580_006330).
8. LL-2,6-Diaminoheptanedioate <=> meso-2,6-Diaminoheptanedioate. Reaction R02735.
9. meso-2,6-Diaminoheptanedioate => L-Lysine. meso-2,6-Diaminoheptanedioate <=> L-Lysine + CO2 (R00451, EC 4.1.1.20). Catalysed by diaminopimelate decarboxylase: lysA (EC580_012835).

## Further reactions
* UDP-N-acetylmuramoyl-L-alanyl-gamma-D-glutamyl-meso-2,6-diaminopimelate => UDP-N-acetylmuramoyl-L-alanyl-D-glutamyl-6-carboxy-L-lysyl-D-alanyl-D-alanine. ATP + UDP-N-acetylmuramoyl-L-alanyl-gamma-D-glutamyl-meso-2,6-diaminopimelate + D-Alanyl-D-alanine <=> ADP + Orthophosphate + UDP-N-acetylmuramoyl-L-alanyl-D-glutamyl-6-carboxy-L-lysyl-D-alanyl-D-alanine (R04617, EC 6.3.2.10). Catalysed by UDP-N-acetylmuramoyl-tripeptide--D-alanyl-D-alanine ligase: murF (EC580_012265).

This pathway is Lysine biosynthesis - Acidithiobacillus sulfuriphilus.
KEGG pathway asuu00300
Class: Metabolism > Amino acid metabolism
